A KEGG organism pathway
Organism: Nitratireductor rhodophyticola (Prokaryotes > Bacteria > Alphaproteobacteria > Nitratireductor)
Projected from a reference pathway through KEGG orthologs, so not all of it need apply to this organism.

Reactions:
5-Fluoromuconolactone => 2-Maleylacetate. 5-Fluoromuconolactone + H2O <=> 2-Maleylacetate + Hydrofluoric acid (R08120, EC 3.1.1.45). Catalysed by carboxymethylenebutenolidase: T8J41_12875.
4-Fluoromuconolactone => 2-Maleylacetate. 4-Fluoromuconolactone + H2O <=> 2-Maleylacetate + Hydrofluoric acid (R08121, EC 3.1.1.45). Catalysed by carboxymethylenebutenolidase: T8J41_12875.

Compounds on the reference map, across all species:
Catechol; 2-Maleylacetate; 2-Chlorobenzoate; 2-Fluorobenzoate; 3-Fluorobenzoate; 4-Chlorobenzoate; 4-Fluorobenzoate; 4-Fluorobenzoyl-CoA; 4-Hydroxybenzoyl-CoA; 3,5-Dibromo-4-hydroxybenzoate; Bromoxynil; 4-Chlorobenzoyl-CoA; 2,4-Dichlorobenzoate; 2,4-Dichlorobenzoyl-CoA; Fluorobenzene; 3,5-Dibromo-4-hydroxybenzamide; 2,6-Dibromophenol; 2,6-Dibromohydroquinone; 2-Bromomaleylacetate; 3-Fluorocatechol; 4-Fluorocatechol; 3-Fluoro-cis,cis-muconate; 2-Fluoro-cis,cis-muconate; 4-Fluoromuconolactone; 5-Fluoromuconolactone; 3-Fluorocyclohexadiene-cis,cis-1,2-diol-1-carboxylate; 5-Fluorocyclohexadiene-cis,cis-1,2-diol-1-carboxylate; 4-Fluorocyclohexadiene-cis,cis-1,2-diol-1-carboxylate; 6-Fluorocyclohexadiene-cis,cis-1,2-diol-1-carboxylate; 2-Fluorocyclohexadiene-cis,cis-1,2-diol-1-carboxylate; 4-Fluorocyclohexadiene-cis,cis-1,2-diol; 1-Fluorocyclohexadiene-cis,cis-1,2-diol

This pathway is Fluorobenzoate degradation - Nitratireductor rhodophyticola.
KEGG pathway nrh00364
Class: Metabolism > Xenobiotics biodegradation and metabolism

Related pathways:
Benzoate degradation
